EMBL GEMs Aquincola tertiaricarbonis MIMtkpLc11: Methylglyoxal Metabolism
Organism: Aquincola tertiaricarbonis MIMtkpLc11
7 reactions and 9 genes.
The model file names no subsystems; reactions are grouped by the subsystem or pathway that their identifiers have in BiGG, VMH, KEGG or MetaCyc, so a group may be only a fragment of its pathway.

- Dihydroxyacetone phosphate => Methylglyoxal + Phosphate in the cytosol. Methylglyoxal synthase (EC 4.2.3.3), encoded by WP_046111655.1 or WP_046115454.1 (can also be spontaneous).
- H+ + Methylglyoxal + NADPH => Acetol + NADP+ in the cytosol. Aldose reductase (methylglyoxal) (EC 1.1.1.-), encoded by WP_046112766.1 or WP_046114778.1 or WP_083440277.1.
- H+ + Methylglyoxal + NADH => D-Lactaldehyde + NAD+ in the cytosol. D-Lactaldehyde:NAD+ 1-oxidoreductase (EC 1.1.1.79), encoded by WP_083440851.1.
- H+ + D-Lactaldehyde + NADH <=> (R)-Propane-1,2-diol + NAD+ in the cytosol. Lacaldehyde reductase (R-propane-1,2-diol forming) (EC 1.1.1.77), no gene assigned.
- H+ + Methylglyoxal + NADPH => L-Lactaldehyde + NADP+ in the cytosol. L-Lactaldehyde:NADP+ 1-oxidoreductase (EC 1.2.1.49), no gene assigned.
- Reduced glutathione + Methylglyoxal => (R)-S-Lactoylglutathione in the cytosol. Lactoylglutathione lyase (EC 4.4.1.5), encoded by WP_046115911.1.
- H2O + (R)-S-Lactoylglutathione => Reduced glutathione + H+ + D-Lactate in the cytosol. Hydroxyacylglutathione hydrolase (EC 3.1.2.6), encoded by WP_046115671.1 or WP_083440744.1.